Terpenoid backbone biosynthesis - Avibacterium volantium
KEGG pathway avt00900
Organism: Avibacterium volantium (Prokaryotes > Bacteria > other Gammaproteobacteria > Avibacterium)
Derived from the reference map by orthology, which does not show that the pathway is active here.
Class: Metabolism > Metabolism of terpenoids and polyketides

[C5 isoprenoid biosynthesis, non-mevalonate pathway (module M00096, partly present)]
Step 1: D-Glyceraldehyde 3-phosphate + Pyruvate <=> 1-Deoxy-D-xylulose 5-phosphate. Pyruvate + D-Glyceraldehyde 3-phosphate <=> 1-Deoxy-D-xylulose 5-phosphate + CO2 (R05636, EC 2.2.1.7). Catalysed by 1-deoxy-D-xylulose-5-phosphate synthase: dxs (NCTC3438_01527).
Step 2: 1-Deoxy-D-xylulose 5-phosphate => 2-C-Methyl-D-erythritol 4-phosphate. 2-C-Methyl-D-erythritol 4-phosphate + NADP+ <=> 1-Deoxy-D-xylulose 5-phosphate + NADPH + H+ (R05688, EC 1.1.1.267). Catalysed by 1-deoxy-D-xylulose-5-phosphate reductoisomerase: dxr (NCTC3438_00881).
Step 3: 2-C-Methyl-D-erythritol 4-phosphate => 4-(Cytidine 5'-diphospho)-2-C-methyl-D-erythritol. 2-C-Methyl-D-erythritol 4-phosphate + CTP <=> 4-(Cytidine 5'-diphospho)-2-C-methyl-D-erythritol + Diphosphate (R05633, EC 2.7.7.60). Catalysed by 2-C-methyl-D-erythritol 4-phosphate cytidylyltransferase: ispD (NCTC3438_00935).
Step 4: 4-(Cytidine 5'-diphospho)-2-C-methyl-D-erythritol => 2-Phospho-4-(cytidine 5'-diphospho)-2-C-methyl-D-erythritol. 4-(Cytidine 5'-diphospho)-2-C-methyl-D-erythritol + ATP <=> 2-Phospho-4-(cytidine 5'-diphospho)-2-C-methyl-D-erythritol + ADP (R05634, EC 2.7.1.148). Catalysed by 4-diphosphocytidyl-2-C-methyl-D-erythritol kinase: ispE (NCTC3438_01082).
Step 5: 2-Phospho-4-(cytidine 5'-diphospho)-2-C-methyl-D-erythritol => 2-C-Methyl-D-erythritol 2,4-cyclodiphosphate. 2-Phospho-4-(cytidine 5'-diphospho)-2-C-methyl-D-erythritol <=> 2-C-Methyl-D-erythritol 2,4-cyclodiphosphate + CMP (R05637, EC 4.6.1.12). Catalysed by 2-C-methyl-D-erythritol 2,4-cyclodiphosphate synthase: ispF (NCTC3438_00700).
Step 6: 2-C-Methyl-D-erythritol 2,4-cyclodiphosphate => 1-Hydroxy-2-methyl-2-butenyl 4-diphosphate. 2-C-Methyl-D-erythritol 2,4-cyclodiphosphate + 2 Reduced ferredoxin <=> 1-Hydroxy-2-methyl-2-butenyl 4-diphosphate + H2O + 2 Oxidized ferredoxin (R08689, EC 1.17.7.1). Catalysed by (E)-4-hydroxy-3-methylbut-2-enyl-diphosphate synthase: ispG (NCTC3438_00905). Alternatively: 1-Hydroxy-2-methyl-2-butenyl 4-diphosphate + H2O + Oxidized flavodoxin <=> 2-C-Methyl-D-erythritol 2,4-cyclodiphosphate + Reduced flavodoxin (R10859, EC 1.17.7.3). Catalysed by (E)-4-hydroxy-3-methylbut-2-enyl-diphosphate synthase: ispG.
Step 7: 1-Hydroxy-2-methyl-2-butenyl 4-diphosphate => Isopentenyl diphosphate. 1-Hydroxy-2-methyl-2-butenyl 4-diphosphate + 2 Reduced ferredoxin + 2 H+ <=> Isopentenyl diphosphate + 2 Oxidized ferredoxin + H2O (R05884, EC 1.17.7.4). Catalysed by 4-hydroxy-3-methylbut-2-en-1-yl diphosphate reductase: ispH (NCTC3438_02168).
Step 8: Isopentenyl diphosphate <=> Dimethylallyl diphosphate. Reaction R01123. No gene is listed for this step.

[C10-C20 isoprenoid biosynthesis, bacteria (module M00364, partly present)]
Step 1: Dimethylallyl diphosphate + Isopentenyl diphosphate => Geranyl diphosphate. Dimethylallyl diphosphate + Isopentenyl diphosphate <=> Diphosphate + Geranyl diphosphate (R01658, EC 2.5.1.1). Catalysed by farnesyl diphosphate synthase: ispA (NCTC3438_01526).
Step 2: Geranyl diphosphate + Isopentenyl diphosphate => trans,trans-Farnesyl diphosphate. Geranyl diphosphate + Isopentenyl diphosphate <=> Diphosphate + trans,trans-Farnesyl diphosphate (R02003, EC 2.5.1.10). Catalysed by farnesyl diphosphate synthase: ispA.
Step 3: trans,trans-Farnesyl diphosphate + Isopentenyl diphosphate => Geranylgeranyl diphosphate. Reaction R02061. No gene is listed for this step.

[Further reactions]
* trans-Anhydromevalonate 5-phosphate => Isopentenyl phosphate. trans-Anhydromevalonate 5-phosphate <=> Isopentenyl phosphate + CO2 (R12895, EC 4.1.1.126). Catalysed by flavin prenyltransferase: pad1 (NCTC3438_01491).
* 1-Hydroxy-2-methyl-2-butenyl 4-diphosphate => Dimethylallyl diphosphate. Dimethylallyl diphosphate + 2 Oxidized ferredoxin + H2O <=> 1-Hydroxy-2-methyl-2-butenyl 4-diphosphate + 2 Reduced ferredoxin + 2 H+ (R08210, EC 1.17.7.4). Catalysed by 4-hydroxy-3-methylbut-2-en-1-yl diphosphate reductase: ispH.
* trans,trans-Farnesyl diphosphate => di-trans,poly-cis-Undecaprenyl diphosphate. trans,trans-Farnesyl diphosphate + 8 Isopentenyl diphosphate <=> di-trans,poly-cis-Undecaprenyl diphosphate + 8 Diphosphate (R06447, EC 2.5.1.31). Catalysed by undecaprenyl diphosphate synthase: uppS (NCTC3438_00882).
* trans,trans-Farnesyl diphosphate => all-trans-Octaprenyl diphosphate. trans,trans-Farnesyl diphosphate + 5 Isopentenyl diphosphate <=> all-trans-Octaprenyl diphosphate + 5 Diphosphate (R09248, EC 2.5.1.90). Catalysed by octaprenyl-diphosphate synthase: ispB (NCTC3438_01883).
